Acarbose and validamycin biosynthesis - Thermodesulfovibrio autotrophicus
KEGG pathway taut00525
Organism: Thermodesulfovibrio autotrophicus (Prokaryotes > Bacteria > Nitrospirota > Thermodesulfovibrio)
The steps and any description are KEGG's general ones. This genome's genes are matched to them by orthology.
Class: Metabolism > Biosynthesis of other secondary metabolites

[Reactions]
D-Glucose 1-phosphate => dTDP-glucose. dTTP + D-Glucose 1-phosphate <=> Diphosphate + dTDP-glucose (R02328, EC 2.7.7.24). Catalysed by glucose-1-phosphate thymidylyltransferase: rfbA (V4D30_01230).
dTDP-glucose => dTDP-4-oxo-6-deoxy-D-glucose. dTDP-glucose <=> dTDP-4-oxo-6-deoxy-D-glucose + H2O (R06513, EC 4.2.1.46). Catalysed by dTDP-glucose 4,6-dehydratase: V4D30_00605.
